N-acetylneuraminate degradation in Thermoflavimicrobium dichotomicum

Class: Amino-sugar metabolism. Proteins placed by automatic annotation (unreviewed entries).

Sub-pathway: D-fructose 6-phosphate from N-acetylneuraminate
Step 5 of 5: glucosamine-6-phosphate deaminase (EC 3.5.99.6). Genes: nagB (SAMN05421852_10564, A0A1I3P297)
  alpha-D-glucosamine 6-phosphate + H2O = beta-D-fructose 6-phosphate + NH4(+) [RHEA:12172]
